A pathway in Rattus norvegicus.

Steps of the pathway (the order is not curated; it follows the arrows of the diagram):
1. glucose -> glucose [epithelial cell or proximal renal tubule] (catalysed by Slc2a1 [epithelial cell or proximal renal tubule])
2. glucose [epithelial cell or proximal renal tubule] -> [Glycolysis] [epithelial cell or proximal renal tubule]
3. [Glycolysis] [epithelial cell or proximal renal tubule] -> pyruvate [epithelial cell or proximal renal tubule]
4. pyruvate [epithelial cell or proximal renal tubule] -> lactate [epithelial cell or proximal renal tubule] (catalysed by LDHA [epithelial cell or proximal renal tubule])
5. pyruvate [epithelial cell or proximal renal tubule] -> pyruvate [mitochondrion]
6. pyruvate [mitochondrion] -> Acetyl-CoA [mitochondrion] (catalysed by (Pdha1l1, PDHA2, Pdhb))
7. Acetyl-CoA [mitochondrion] -> citrate [mitochondrion]
8. citrate [mitochondrion] -> citrate [epithelial cell or proximal renal tubule]
9. citrate [mitochondrion] -> Oxaloacetate [epithelial cell or proximal renal tubule]
10. citrate [mitochondrion] -> isocitrate [mitochondrion]
11. citrate [epithelial cell or proximal renal tubule] -> Acetyl-CoA [epithelial cell or proximal renal tubule]
12. Acetyl-CoA [epithelial cell or proximal renal tubule] -> malonyl-CoA [epithelial cell or proximal renal tubule] (catalysed by Prkab1:Prkaa1:Prkag1 complex)
13. malonyl-CoA [epithelial cell or proximal renal tubule] -> fatty acids [epithelial cell or proximal renal tubule]
14. fatty acids [epithelial cell or proximal renal tubule] -> phospholipids [epithelial cell or proximal renal tubule]
15. Oxaloacetate [epithelial cell or proximal renal tubule] -> L-malate [epithelial cell or proximal renal tubule]
16. isocitrate [mitochondrion] -> alpha-ketoglutarate [mitochondrion]
17. alpha-ketoglutarate [mitochondrion] -> Succinyl-CoA [mitochondrion]
18. Succinyl-CoA [mitochondrion] -> succinate [mitochondrion]
19. succinate [mitochondrion] -> fumarate [mitochondrion]
20. fumarate [mitochondrion] -> L-malate [mitochondrion] (catalysed by FH [mitochondrion])
21. fumarate [mitochondrion] -| EGLN1 [epithelial cell or proximal renal tubule]
22. L-malate [mitochondrion] -> Oxaloacetate [mitochondrion]
23. Oxaloacetate [mitochondrion] -> citrate [mitochondrion]
24. EGLN1 [epithelial cell or proximal renal tubule] -| Hif1a [epithelial cell or proximal renal tubule]
25. Hif1a [epithelial cell or proximal renal tubule] -> LDHA [epithelial cell or proximal renal tubule]
26. Hif1a [epithelial cell or proximal renal tubule] drives transcription or translation of Vegfa [epithelial cell or proximal renal tubule]
27. Hif1a [epithelial cell or proximal renal tubule] drives transcription or translation of Slc2a1 [epithelial cell or proximal renal tubule]
28. Hif1a [epithelial cell or proximal renal tubule] -> Pdk1 [mitochondrion]
29. Pdk1 [mitochondrion] -| (Pdha1l1, PDHA2, Pdhb)
30. ATP [epithelial cell or proximal renal tubule] -| Prkab1:Prkaa1:Prkag1 complex
31. Prkab1:Prkaa1:Prkag1 complex -| RPS6 [epithelial cell or proximal renal tubule]
32. Prkab1:Prkaa1:Prkag1 complex -> Tp53 [epithelial cell or proximal renal tubule]
33. Prkab1:Prkaa1:Prkag1 complex -| (Acaca, Acacb)
34. Tp53 [epithelial cell or proximal renal tubule] -> Slc11a2 [epithelial cell or proximal renal tubule]
35. Slc11a2 [epithelial cell or proximal renal tubule] -> iron [epithelial cell or proximal renal tubule]
36. iron [epithelial cell or proximal renal tubule] -> EGLN1 [epithelial cell or proximal renal tubule]
37. (O2+, Iron, alpha-ketoglutarate) -> (CO₂, succinate) (catalysed by EGLN1 [epithelial cell or proximal renal tubule])
38. (Nfe2l2, Keap1, Cul3) + fumarate [mitochondrion] -> Keap1 {S} [epithelial cell or proximal renal tubule]
39. Nfe2l2 [epithelial cell or proximal renal tubule] -> [NRF2/ARE Pathway] [epithelial cell or proximal renal tubule]
40. glutamate -> glutamate [epithelial cell or proximal renal tubule]
41. glutamate [epithelial cell or proximal renal tubule] -> alpha-ketoglutarate [epithelial cell or proximal renal tubule]
42. alpha-ketoglutarate [epithelial cell or proximal renal tubule] -> alpha-ketoglutarate [mitochondrion]

Gene products (20): Tp53, Pdk1, Prkab1, Egln1, Nfe2l2, Pdha1l1, Ldha, Prkaa1, Prkag1, Slc11a2, Rps6, Acaca, Acacb, Pdha2, Pdhb, Keap1, Cul3, Hif1a, Slc2a1, Vegfa

Small molecules: phospholipids, ATP, glucose, lactate, O2+, iron, Iron, FH, CO₂, pyruvate, Acetyl-CoA, fatty acids, malonyl-CoA, citrate, L-malate, Oxaloacetate, isocitrate, alpha-ketoglutarate, Succinyl-CoA, succinate, fumarate, glutamate

Pathway name: Hereditary leiomyomatosis and renal cell carcinoma pathway
Organism: Rattus norvegicus. WikiPathways WP4206.
This pathway was inferred from Homo sapiens pathway WP4206.gpml (WP4206_r140500) with a 84.0% conversion rate.
Classified as: leiomyomatosis; renal cell carcinoma pathway; renal cell carcinoma; cancer pathway

Hereditary leiomyomatosis and renal cell carcinoma (HLRCC) is an autosomal dominant hereditary cancer syndrome in which affected individuals are at risk for the development of cutaneous and uterine leiomyomas and kidney cancer. HLRCC is characterized by germline mutation of the tricarboxylic acid cycle (TCA) enzyme, fumarate hydratase (FH). FH-deficient kidney cancer is characterized by impaired oxidative phosphorylation and a metabolic shift to aerobic glycolysis, a form of metabolic reprogramming referred to as the Warburg effect. 


AMPK is a negative regulator of the Warburg effect in Fumarate hydratase-deficient kidney cancer. Fumarate hydratase (FH)-deficient kidney cancer, characterized by impaired oxidative phosphorylation, and undergoes a metabolic shift to aerobic glycolysis to generate ATP required for the increased energetic demands of rapidly proliferating cells. The increased glycolysis suppresses expression and activation of AMPK which results in increased S6 and ACC activity, promoting anabolic growth and proliferation. Decreased AMPK results in decreased p53 and the iron transporter, DMT1. The iron responsive proteins, IRP1 and IRP2, as well as the IRP target, transferrin receptor protein 1 (TFRC) are elevated, indicating that cytosolic iron concentrations decrease secondary to decreased DMT1 activity. Prolyl hydroxylase, which is sensitive to iron levels, would be inhibited by decreased cytosolic iron levels, stabilizing HIF1α. Fumarate, which increases in FH- deficient cells, has been shown to inhibit prolyl hydroxylase, which would lead to further stabilization of HIF1α, increasing transcription of factors such as vascular endothelial growth factor (VEGF) and the glucose transporter, GLUT1. Increased fumarate has been shown to succinate KEAP1, thus altering it's conformation and disrupting its ability to induce degradation of Nrf2. Nrf2 transcription is increased activating anti-oxidant response and protecting against oxidative stress. Increased HIF1α would stimulate LDHA, increasing lactate production, and would stimulate PDK1, which inhibits PDH and would decrease entry of pyruvate into the TCA cycle. FH-deficient kidney cancer use a glutamine- dependent reductive carboxylation rather than rather than oxidative metabolism for citrate formation (red arrows). Glutamine is the major source for the increased fatty acid synthesis required for rapid proliferation in these cells with disabled normal oxidative phosphorylation. Potential approaches for treatment of this aggressive form of kidney cancer include agents that stimulate AMPK, agents that target the tumor vasculature and glucose transport, agents that inhibit LDHA and agents that target the critical glutamine-dependent reductive fatty acid/lipid synthetic pathway. (Linehan and Rouault, Clin Cancer Res, 2013)

Linked pathways: NRF2/ARE Pathway; Glycolysis
Diagram labels: Epithelial cell or proximal renal tubule; Mitochondrion
References:
- Linehan WM et al. (2013) Molecular pathways: Fumarate hydratase-deficient kidney cancer--targeting the Warburg effect in cancer. Clin Cancer Res. PMID 23633457
- Schmidt L, Linehan W (2014) Hereditary leiomyomatosis and renal cell carcinoma DovePress. PMID 25018647
- Srinivasan R et al. (2015) New strategies in renal cell carcinoma: targeting the genetic and metabolic basis of disease. Clin Cancer Res. PMID 25564569